S-adenosyl-L-methionine biosynthesis in Caloramator fervidus

Class: Amino-acid biosynthesis. Proteins placed by automatic annotation (unreviewed entries).

Sub-pathway: S-adenosyl-L-methionine from L-methionine
Step 1 of 1: methionine adenosyltransferase (EC 2.5.1.6). Genes: metK (SAMN05660865_00112, A0A1H5RP80)
  L-methionine + ATP + H2O = S-adenosyl-L-methionine + phosphate + diphosphate [RHEA:21080]
